EMBL GEMs Asaia astilbis JCM 15831: Pentose phosphate pathway
Organism: Asaia astilbis JCM 15831
10 reactions and 9 genes.
The model file names no subsystems; reactions are grouped by the subsystem or pathway that their identifiers have in BiGG, VMH, KEGG or MetaCyc, so a group may be only a fragment of its pathway.

1. Glucose 6-phosphate dehydrogenase (G6PDH2r), EC 1.1.1.49
   D-Glucose 6-phosphate + NADP+ <-> 6-phospho-D-glucono-1,5-lactone + H+ + NADPH  (cytosol)
   Genes: WP_025823115.1 or WP_025823915.1

2. 6-phosphogluconolactonase (PGL), EC 3.1.1.31
   6-phospho-D-glucono-1,5-lactone + H2O -> 6-Phospho-D-gluconate + H+  (cytosol)
   Genes: WP_025822624.1 or WP_025823119.1

3. Phosphogluconate dehydrogenase (GND), EC 1.1.1.44
   6-Phospho-D-gluconate + NADP+ -> CO2 + NADPH + D-Ribulose 5-phosphate  (cytosol)
   Genes: WP_025823114.1

4. Ribulose 5-phosphate 3-epimerase (RPE), EC 5.1.3.1
   D-Ribulose 5-phosphate <-> D-Xylulose 5-phosphate  (cytosol)
   Genes: WP_025824035.1

5. Transketolase (TKT1), EC 2.2.1.1
   Alpha-D-Ribose 5-phosphate + D-Xylulose 5-phosphate <-> Glyceraldehyde 3-phosphate + Sedoheptulose 7-phosphate  (cytosol)
   Genes: WP_025823112.1 or WP_025823699.1

6. Transaldolase (TALA), EC 2.2.1.2
   Glyceraldehyde 3-phosphate + Sedoheptulose 7-phosphate <-> D-Erythrose 4-phosphate + D-Fructose 6-phosphate  (cytosol)

7. Transketolase (TKT2), EC 2.2.1.1
   D-Erythrose 4-phosphate + D-Xylulose 5-phosphate <-> D-Fructose 6-phosphate + Glyceraldehyde 3-phosphate  (cytosol)
   Genes: WP_025823112.1 or WP_025823699.1

8. Ribose-5-phosphate isomerase (RPI), EC 5.3.1.6
   Alpha-D-Ribose 5-phosphate <-> D-Ribulose 5-phosphate  (cytosol)
   Genes: WP_025822278.1

9. Glucose 6 phosphate isomerase (G6PI), EC 5.3.1.9
   D-Glucose 6-phosphate <-> Beta D glucose 6 phosphate  (cytosol)

10. Beta-D-Glucose-6-phosphate NADP+ 1-oxoreductase (G6PBDH), EC 1.1.1.49
   NADP+ + Beta D glucose 6 phosphate -> 6-phospho-D-glucono-1,5-lactone + H+ + NADPH  (cytosol)
   Genes: WP_025823115.1 or WP_025823915.1

Genes: WP_025823115.1, WP_025823915.1, WP_025823114.1, WP_025822624.1, WP_025823119.1, WP_025824035.1, WP_025822278.1, WP_025823112.1, WP_025823699.1